TCA cycle in Azospira oryzae PS

Genome GCF_000236665.1 (Betaproteobacteria); 15 of 16 orthologous groups present.

- GltA, Citrate synthase (COG0372; EC 2.3.3.16): DSUI_RS10795 (WP_014237273.1, 431 aa)
  oxaloacetate + acetyl-CoA + H2O = citrate + CoA + H(+)
- AcnA, Aconitase A (COG1048; EC 4.2.1.3): DSUI_RS11425 (WP_014237401.1, 898 aa)
  citrate = D-threo-isocitrate
- AcnB, Aconitase B (COG1049; EC 4.2.1.3): DSUI_RS10740 (WP_014237262.1, 865 aa)
  citrate = D-threo-isocitrate
- Icd, Isocitrate dehydrogenase (COG0538; EC 1.1.1.42): DSUI_RS16145 (WP_014238307.1, 408 aa)
  D-threo-isocitrate + NADP(+) = 2-oxoglutarate + CO2 + NADPH
- IcdM, Isocitrate dehydrogenase (COG2838; EC 1.1.1.42): DSUI_RS16140 (WP_014238306.1, 746 aa)
  D-threo-isocitrate + NADP(+) = 2-oxoglutarate + CO2 + NADPH
- LeuB, Isocitrate dehydrogenase (COG0473; EC 1.1.1.42): DSUI_RS15675 (WP_014238210.1, 354 aa)
  D-threo-isocitrate + NADP(+) = 2-oxoglutarate + CO2 + NADPH
- SucA, 2-oxoglutarate dehydrogenase complex, dehydrogenase (E1) component (COG0567; EC 1.2.4.2): DSUI_RS10800 (WP_014237274.1, 940 aa)
  N(6)-[(R)-lipoyl]-L-lysyl-[protein] + 2-oxoglutarate + H(+) = N(6)-[(R)-S(8)-succinyldihydrolipoyl]-L-lysyl-[protein] + CO2
- SucD, Succinyl-CoA synthetase, alpha subunit (COG0074; EC 6.2.1.5): DSUI_RS07050 (WP_014236542.1, 298 aa)
  succinate + ATP + CoA = succinyl-CoA + ADP + phosphate
- SucC, Succinyl-CoA synthetase, beta subunit (COG0045; EC 6.2.1.5): DSUI_RS07045 (WP_014236541.1, 386 aa)
  succinate + ATP + CoA = succinyl-CoA + ADP + phosphate
- SdhA, Succinate dehydrogenase, flavoprotein subunit (COG1053; EC 1.3.5.1): DSUI_RS10780 (WP_014237270.1, 597 aa)
  a quinone + succinate = fumarate + a quinol
- SdhB/FrdB, Succinate dehydrogenase, Fe-S protein subunit (COG0479; EC 1.3.5.1): DSUI_RS10785 (WP_014237271.1, 239 aa)
  a quinone + succinate = fumarate + a quinol
- TtdA, Fumarate hydratase class I, N-terminal domain (COG1951; EC 4.2.1.2): DSUI_RS09755 (WP_014237071.1, 510 aa)
  (S)-malate = fumarate + H2O
- FumA, Fumarate hydratase class I, C-terminal domain (COG1838; EC 4.2.1.2): DSUI_RS09755 (WP_014237071.1, 510 aa)
  (S)-malate = fumarate + H2O
- FumC, Fumarase hydratase, class II (COG0114; EC 4.2.1.2): DSUI_RS04455 (WP_014236033.1, 463 aa)
  (S)-malate = fumarate + H2O
- Mdh, Malate dehydrogenase (COG0039; EC 1.1.1.37): DSUI_RS10760 (WP_014237266.1, 328 aa)
  (S)-malate + NAD(+) = oxaloacetate + NADH + H(+)
Not found in this genome: AllD (COG2055)
